L-tryptophan biosynthesis in Golovinomyces cichoracearum

Class: Amino-acid biosynthesis. Proteins placed by automatic annotation (unreviewed entries).

Sub-pathway: L-tryptophan from chorismate
Step 4 of 5: indole-3-glycerol-phosphate synthase (EC 4.1.1.48); phosphoribosylanthranilate isomerase (EC 5.3.1.24); anthranilate synthase (EC 4.1.3.27). Genes: GcM3_163009 (A0A420HTC0)
  1-(2-carboxyphenylamino)-1-deoxy-D-ribulose 5-phosphate + H(+) = (1S,2R)-1-C-(indol-3-yl)glycerol 3-phosphate + CO2 + H2O [RHEA:23476]
  N-(5-phospho-beta-D-ribosyl)anthranilate = 1-(2-carboxyphenylamino)-1-deoxy-D-ribulose 5-phosphate [RHEA:21540]
  chorismate + L-glutamine = anthranilate + pyruvate + L-glutamate + H(+) [RHEA:21732]
Step 5 of 5: tryptophan synthase (EC 4.2.1.20). Genes: GcM3_084014 (A0A420ILP4)
  (1S,2R)-1-C-(indol-3-yl)glycerol 3-phosphate + L-serine = D-glyceraldehyde 3-phosphate + L-tryptophan + H2O [RHEA:10532]
